698961.3 (emmamglass/bacterialvaginosis_interactions): Galactose metabolism
Organism: Gardnerella bretellae
4 reactions and 7 genes.
The model file names no subsystems; reactions are grouped by the subsystem or pathway that their identifiers have in BiGG, VMH, KEGG or MetaCyc, so a group may be only a fragment of its pathway.
Identifiers like bbp:BBPR_0482 are KEGG genes, often of other species, which seem to stand in for this genome's matching genes.

1. Lactose galactohydrolase (rxn35560_c), EC 3.2.1.108
   beta-Lactose + H2O ⇌ beta D-Galactose + ALPHA-D-GLUCOSE  (cytosol)
   Genes: bbp:BBPR_0482 or bbf:BBB_0459

2. Sucrose Alpha-Glucohydrolase (rxn33488_c), EC 3.2.1.10, 3.2.1.20, 3.2.1.26
   Sucrose + H2O ⇌ D-Fructose + ALPHA-D-GLUCOSE  (cytosol)
   Genes: gva:HMPREF0424_1332 or gwc:GWCH70_0704

3. 4-epimerase (rxn38829_c), EC 5.1.3.2
   UDP-glucose ⇌ UDP-galactose  (cytosol)
   Genes: gva:HMPREF0424_1119

4. UDP-D-galactopyranose furanomutase (rxn00358_c), EC 5.4.99.9
   UDP-galactose ⇌ UDP-D-galacto-1,4-furanose  (cytosol)
   Genes: lacy:A4V08_23345 or gva:HMPREF0424_1179